# Mucin type O-glycan biosynthesis - Asterias amurensis (Northern Pacific seastar)
KEGG pathway aamu00512
Organism: Asterias amurensis (Northern Pacific seastar) (Eukaryotes > Animals > other Deuterostomes > Echinoderms)
Genes are placed on KEGG's reference pathway by orthology. The organism may not use every step.
Only part of this genome's gene assignments is listed here.
Class: Metabolism > Glycan biosynthesis and metabolism

[Reactions]
* Thomsen-Friedenreich antigen => (Gal)1 (GalNAc)1 (GlcNAc)1 (Ser/Thr)1. UDP-N-acetyl-D-glucosamine + Thomsen-Friedenreich antigen <=> UDP + G00025 (R05912, EC 2.4.1.102). Catalysed by beta-1,3-galactosyl-O-glycosyl-glycoprotein beta-1,6-N-acetylglucosaminyltransferase: 139946253; beta-1,6-N-acetylglucosaminyltransferase 4: 139952715.
* Tn antigen => (GalNAc)1 (GlcNAc)1 (Ser/Thr)1. UDP-N-acetyl-D-glucosamine + Tn antigen <=> UDP + G00031 (R05910, EC 2.4.1.102). Catalysed by beta-1,3-galactosyl-O-glycosyl-glycoprotein beta-1,6-N-acetylglucosaminyltransferase: 139946253.
* Thomsen-Friedenreich antigen => Sialyl T antigen. CMP-N-acetylneuraminate + Thomsen-Friedenreich antigen <=> CMP + Sialyl T antigen (R05913, EC 2.4.3.4). Catalysed by beta-galactoside alpha-2,3-sialyltransferase (sialyltransferase 4A): 139948773.
* Sialyl T antigen => (Gal)1 (GalNAc)1 (Neu5Ac)2 (Ser/Thr)1. CMP-N-acetylneuraminate + Sialyl T antigen <=> CMP + G00027 (R05914, EC 2.4.3.7). Catalysed by N-acetylgalactosaminide alpha-2,6-sialyltransferase (sialyltransferase 7C): 139948003; N-acetylgalactosaminide alpha-2,6-sialyltransferase (sialyltransferase 7D): 139946152.
